Organism: Zea mays CML322
Source: MaizeGDB_E2P2_CML322 E2P2 pathway table (computationally predicted pathway/genome database)

Steps:
1. D-sorbitol + NAD+ => keto-D-fructose + NADH + H+ (EC 1.1.1.14)
   enzyme: L-iditol 2-dehydrogenase, encoded by Zm00025ab038950
2. keto-D-fructose => β-D-fructofuranose (spontaneous)
3. β-D-fructofuranose + ATP => H+ + β-D-fructofuranose 6-phosphate + ADP (EC 2.7.1.4)
   enzyme: fructokinase, encoded by Zm00025ab051970, Zm00025ab085920, Zm00025ab150270, Zm00025ab153160, Zm00025ab271520, Zm00025ab319930, Zm00025ab379600, Zm00025ab386030, Zm00025ab419170

Genes (10): Zm00025ab038950, Zm00025ab051970, Zm00025ab085920, Zm00025ab150270, Zm00025ab153160, Zm00025ab271520, Zm00025ab319930, Zm00025ab379600, Zm00025ab386030, Zm00025ab419170

This is the pathway D-sorbitol degradation I

Identifier: PWY-4101
Synonyms: sorbitol utilization
Pathway class: Alditol Degradation
Evidence in the reference record: computational

Summary (from the reference record of this pathway):
General information: Sorbitol is a hexitol, one of several acyclic polyols or sugar alcohols found in higher plants. In Rosaceae plants, sorbitol is the main photoassimilate produced in the leaves from which it is translocated to sink tissues. Sorbitol synthesis shares a common hexose phosphate pool with sucrose synthesis, and it was recently shown in apple that synthesis pathways are not independent from one another as sucrose-phosphate synthase was shown to be inhibited by D-sorbitol 6-phosphate, an intermediate in sorbitol biosynthesis. The translocated sorbitol is 'unloaded' in fruit tissues and eventually converted to fructose via a NAD+-dependent sorbitol dehydrogenase which is a key enzyme for the metabolic utilization of sorbitol and plays an important role in supplying carbon during fruit development of those plants which use sorbitol as the main product of photosynthesis.
